One subsystem of EMBL GEMs Thermaerobacter subterraneus DSM 13965, a genome-scale metabolic model of Thermaerobacter subterraneus DSM 13965: 13 reactions and 16 genes.
The model file names no subsystems; reactions are grouped by the subsystem or pathway that their identifiers have in BiGG, VMH, KEGG or MetaCyc, so a group may be only a fragment of its pathway.

reaction | equation | compartment | EC | gene rule | PMID
Aspartate kinase | L-Aspartate + ATP <-> 4-Phospho-L-aspartate + ADP | cytosol | 2.7.2.4 | WP_006904457.1 or WP_006904917.1 | -
Aspartate-semialdehyde dehydrogenase | L-Aspartate 4-semialdehyde + Nicotinamide adenine dinucleotide phosphate + Phosphate <-> 4-Phospho-L-aspartate + H+ + Nicotinamide adenine dinucleotide phosphate - reduced | cytosol | 1.2.1.11 | WP_006904918.1 | -
L-allo-threonine dehydrogenase | L-Allo-threonine + Nicotinamide adenine dinucleotide phosphate <-> L-2-Amino-3-oxobutanoate + H+ + Nicotinamide adenine dinucleotide phosphate - reduced | cytosol | 1.1.1.381 | - | -
Homoserine dehydrogenase (NADPH) | L-Homoserine + Nicotinamide adenine dinucleotide phosphate <-> L-Aspartate 4-semialdehyde + H+ + Nicotinamide adenine dinucleotide phosphate - reduced | cytosol | 1.1.1.3 | WP_006903861.1 | -
Dihydrodipicolinate synthase | L-Aspartate 4-semialdehyde + Pyruvate -> 2,3-Dihydrodipicolinate + H+ + 2 H2O | cytosol | - | WP_006904784.1 or WP_006904916.1 | -
Dihydrodipicolinate reductase (NADPH) | 2,3-Dihydrodipicolinate + H+ + Nicotinamide adenine dinucleotide phosphate - reduced -> Nicotinamide adenine dinucleotide phosphate + 2,3,4,5-Tetrahydrodipicolinate | cytosol | 1.3.1.26 | WP_006904921.1 | -
Tetrahydrodipicolinate succinylase | H2O + Succinyl-CoA + 2,3,4,5-Tetrahydrodipicolinate -> Coenzyme A + N-Succinyl-2-L-amino-6-oxoheptanedioate | cytosol | 2.3.1.117 | WP_006904581.1 | -
Succinyldiaminopimelate transaminase | 2-Oxoglutarate + N-Succinyl-LL-2,6-diaminoheptanedioate <-> L-Glutamate + N-Succinyl-2-L-amino-6-oxoheptanedioate | cytosol | 2.6.1.17 | WP_006904309.1 or WP_006905040.1 | -
Homoserine kinase | ATP + L-Homoserine -> ADP + H+ + O-Phospho-L-homoserine | cytosol | 2.7.1.39 | WP_006903370.1 | -
Threonine synthase | H2O + O-Phospho-L-homoserine -> Phosphate + L-Threonine | cytosol | 4.2.3.1 | WP_040826240.1 | -
Succinyl-diaminopimelate desuccinylase | H2O + N-Succinyl-LL-2,6-diaminoheptanedioate -> LL-2,6-Diaminoheptanedioate + Succinate | cytosol | 3.5.1.18 | WP_006903551.1 or WP_006903785.1 | -
Diaminopimelate epimerase | LL-2,6-Diaminoheptanedioate <-> Meso-2,6-Diaminoheptanedioate | cytosol | 5.1.1.7 | WP_040827890.1 | -
Diaminopimelate decarboxylase | Meso-2,6-Diaminoheptanedioate + H+ -> CO2 + L-Lysine | cytosol | 4.1.1.20 | WP_006903420.1 | -

Genes: WP_006904918.1, WP_006904457.1, WP_006904917.1, WP_006903420.1, WP_040827890.1, WP_006904921.1, WP_006904784.1, WP_006904916.1, WP_006903861.1, WP_006903370.1, WP_006903551.1, WP_006903785.1, WP_006904309.1, WP_006905040.1, WP_006904581.1, WP_040826240.1

Subsystem: Threonine and Lysine Metabolism